Protein export - Pseudomonas alloputida
KEGG pathway pald03060
Organism: Pseudomonas alloputida (Prokaryotes > Bacteria > other Gammaproteobacteria > Pseudomonas)
The steps and any description are KEGG's general ones. This genome's genes are matched to them by orthology.
Class: Genetic Information Processing > Folding, sorting and degradation

The protein export is the active transport of proteins from the cytoplasm to the exterior of the cell, or to the periplasmic compartment in Gram-negative bacteria. The sec dependent pathway is the general protein export system that transports newly synthesized proteins into or across the cell membrane. The translocation channel is formed from a conserved trimeric membrane protein complex, called the Sec61/SecY complex. The twin-arginine translocation (Tat) pathway is another protein transport system that transports folded proteins in bacteria, archaea, and chloroplasts. Many Tat systems comprise three functionally different membrane proteins, TatA, TatB, and TatC, but TatA and TatE seem to have overlapping functions, with TatA having by far the more important role.

Genes:
  secY (LU682_002415): preprotein translocase subunit SecY [K03076]
  secE (LU682_002250): preprotein translocase subunit SecE [K03073]
  secG (LU682_025710): preprotein translocase subunit SecG [K03075]
  secD (LU682_004495): protein translocase subunit SecD [K03072]
  secF (LU682_004500): protein translocase subunit SecF [K03074]
  yajC (LU682_004490): preprotein translocase subunit YajC [K03210]
  yidC (LU682_029750): membrane protein insertase YidC [K03217]
  secA (LU682_024660): preprotein translocase subunit SecA [K03070; EC 7.4.2.8]
  secB (LU682_027485): protein-export chaperone SecB [K03071]
  ffh (LU682_023575): signal recognition particle protein [K03106; EC 3.6.5.4]
  ffs (LU682_008645): signal recognition particle sRNA small type [K01983]
  ftsY (LU682_027785): signal recognition particle-docking protein FtsY [K03110]
  LU682_027305: twin-arginine translocase TatA/TatE family subunit [K03116]
  tatA (LU682_005520): twin-arginine translocase TatA/TatE family subunit [K03116]
  tatB (LU682_027310): Sec-independent protein translocase protein TatB [K03117]
  tatB (LU682_005515): Sec-independent protein translocase protein TatB [K03117]
  tatC (LU682_027315): twin-arginine translocase subunit TatC [K03118]
  tatC (LU682_005510): twin-arginine translocase subunit TatC [K03118]
  lepB (LU682_023720): signal peptidase I [K03100; EC 3.4.21.89]
  lspA (LU682_003230): signal peptidase II [K03101; EC 3.4.23.36]
